MapMan bin: RNA processing > pre-mRNA splicing > spliceosome-associated non-snRNP factor activities > SMU splicing factor complex > component SMU2
Species: Miscanthus sinensis
Database: MapMan bin assignment (PLAZA 5.0)
Identifier: 16.2.6.10.2
Parent bin: RNA processing > pre-mRNA splicing > spliceosome-associated non-snRNP factor activities > SMU splicing factor complex

Genes assigned to this bin (8):
Misin10G002600, Misin10G002800, Misin10G018200, Misin10G016000, Misin15G024600, MisinT249200, Misin05G073900, Misin14G014200
